Synechococcus sp. PCC 6312
==========================

Carbohydrate-active enzymes of this genome, by CAZy family (locus or protein name [GenBank protein]).
Taxonomy ID: 195253
Lineage: cellular organisms; Bacteria; Bacillati; Cyanobacteriota/Melainabacteria group; Cyanobacteriota; Cyanophyceae; Synechococcales; Synechococcaceae; Synechococcus; unclassified Synechococcus
Glycoside Hydrolases (GH) in 21 proteins; GlycosylTransferases (GT) in 70 proteins; Carbohydrate Esterases (CE) in 4 proteins; Carbohydrate-Binding Modules (CBM) in 5 proteins

GH3 (1): Syn6312_3679 [AFY62691.1]
GH5 (1): Syn6312_0711 [AFY59930.1]
GH13 (1): Syn6312_3259 [AFY62304.1]
GH18+CBM2 (1): Syn6312_2030 [AFY61162.1]
GH23 (1): Syn6312_3552 [AFY62572.1]
GH38 (1): Syn6312_0854 [AFY60066.1]
GH57 (3): Syn6312_3264 [AFY62308.1]; Syn6312_0320 [AFY59554.1]; Syn6312_1010 [AFY60207.1]
GH77 (1): Syn6312_1827 [AFY60971.1]
GH100 (1): Syn6312_2696 [AFY61783.1]
GH102 (1): Syn6312_2649 [AFY61743.1]
GH104 (2): Syn6312_1152 [AFY60341.1]; Syn6312_3566 [AFY62586.1]
GH116 (1): Syn6312_1443 [AFY60612.1]
GHnc (2): Syn6312_1982 [AFY61115.1]; Syn6312_2709 [AFY61795.1]
GT1 (1): Syn6312_0714 (fragment) [AFY59933.1]
GT2 (29): Syn6312_0249 [AFY59490.1]; Syn6312_0301 [AFY59538.1]; Syn6312_0509 [AFY59736.1]; Syn6312_0533 [AFY59758.1]; Syn6312_0709 [AFY59928.1]; Syn6312_0710 [AFY59929.1]; Syn6312_0712 [AFY59931.1]; Syn6312_0732 [AFY59950.1]; Syn6312_0746 [AFY59964.1]; Syn6312_0783 [AFY59998.1]; Syn6312_1278 [AFY60459.1]; Syn6312_1309 [AFY60486.1]; Syn6312_1312 [AFY60489.1]; Syn6312_1670 [AFY60828.1]; Syn6312_2000 [AFY61132.1]; Syn6312_2100 [AFY61221.1]; Syn6312_2674 [AFY61764.1]; Syn6312_3254 [AFY62299.1]; Syn6312_3505 [AFY62530.1]; Syn6312_3520 [AFY62544.1]; Syn6312_0603 [AFY59824.1]; Syn6312_1972 [AFY61105.1]; Syn6312_1973 [AFY61106.1]; Syn6312_1974 [AFY61107.1]; Syn6312_1975 [AFY61108.1]; Syn6312_1976 [AFY61109.1]; Syn6312_1979 [AFY61112.1]; Syn6312_2240 [AFY61356.1]; Syn6312_2317 [AFY61432.1]
GT4 (20): Syn6312_0690 [AFY59910.1]; Syn6312_0734 [AFY59952.1]; Syn6312_0735 [AFY59953.1]; Syn6312_0738 [AFY59956.1]; Syn6312_0739 [AFY59957.1]; Syn6312_1046 [AFY60240.1]; Syn6312_1310 [AFY60487.1]; Syn6312_1311 [AFY60488.1]; Syn6312_1577 [AFY60738.1]; Syn6312_1777 [AFY60923.1]; Syn6312_1837 [AFY60981.1]; Syn6312_2319 [AFY61434.1]; Syn6312_2321 [AFY61436.1]; Syn6312_2323 [AFY61438.1]; Syn6312_2695 [AFY61782.1]; Syn6312_3217 [AFY62263.1]; Syn6312_3400 [AFY62428.1]; Syn6312_3414 [AFY62441.1]; Syn6312_1799 [AFY60944.1]; Syn6312_2174 [AFY61291.1]
GT5 (1): Syn6312_1201 [AFY60386.1]
GT8 (1): Syn6312_3390 [AFY62418.1]
GT9 (1): Syn6312_1797 [AFY60942.1]
GT14 (1): Syn6312_0706 [AFY59925.1]
GT19 (1): Syn6312_0374 [AFY59605.1]
GT21 (1): Syn6312_1906 [AFY61046.1]
GT26 (2): Syn6312_0992 [AFY60192.1]; Syn6312_1579 [AFY60740.1]
GT28 (1): Syn6312_2204 [AFY61321.1]
GT35 (2): Syn6312_1531 [AFY60693.1]; Syn6312_3733 [AFY62745.1]
GT39 (1): Syn6312_2287 [AFY61402.1]
GT41 (2): Syn6312_1308 [AFY60485.1]; Syn6312_2466 [AFY61567.1]
GT51 (2): Syn6312_3067 [AFY62119.1]; Syn6312_1542 [AFY60704.1]
GT119 (2): Syn6312_2014 [AFY61146.1]; Syn6312_0132 [AFY59386.1]
GT121 (1): Syn6312_2327 [AFY61442.1]
GTnc (1): Syn6312_3691 [AFY62703.1]
CE4 (2): Syn6312_0467 [AFY59695.1]; Syn6312_3111 [AFY62161.1]
CE9 (1): Syn6312_2551 [AFY61650.1]
CE11 (1): Syn6312_0377 (possible fragment) [AFY59608.1]
CBM2+CBM2+GH9 (1): Syn6312_2251 [AFY61366.1]
CBM48+GH13 (2): Syn6312_1275 [AFY60456.1]; Syn6312_2132 [AFY61252.1]
CBMnc+GH13 (1): Syn6312_0590 [AFY59811.1]